# Secondary metabolism > terpenoids > terpene biosynthesis > mono-/sesquiterpene-/diterpene synthase

Organism: Chenopodium quinoa
Source: MapMan bin assignment (MapMan store resource 546)

Genes assigned to this bin (42):
aur62012569-ra aur62029247-ra aur62029284-ra aur62014625-ra aur62029707-ra aur62029250-ra aur62034217-ra aur62011623-ra aur62014633-ra aur62024378-ra aur62044185-ra aur62006349-ra aur62034207-ra aur62029694-ra aur62014767-ra aur62011622-ra aur62029253-ra aur62016948-ra aur62006347-ra aur62038591-ra aur62016953-ra aur62014629-ra aur62029256-ra aur62016438-ra aur62029679-ra
aur62012575-ra aur62029706-ra aur62012570-ra aur62016437-ra aur62034213-ra aur62012567-ra aur62030067-ra aur62030071-ra aur62034211-ra aur62029283-ra aur62006136-ra aur62004863-ra aur62029285-ra aur62014765-ra aur62041156-ra aur62034218-ra aur62019353-ra

Identifier: 9.1.4.2
Parent bin: Secondary metabolism > terpenoids > terpene biosynthesis
